AGORA2 Klebsiella sp OBRC7: Aminosugar metabolism
Organism: Klebsiella sp OBRC7
14 reactions and 16 genes.
Reactions are grouped by the subsystem they have in other AGORA2 strains.

- N-acetylneuraminate => N-acetyl-D-mannosamine + Pyruvate in the cytoplasm. N-Acetylneuraminate lyase (EC 4.1.3.3), encoded by HMPREF1144_RS02775.
- N-acetyl-D-mannosamine + ATP => N-acetyl-D-mannosamine 6-phosphate(2-) + ADP + H+ in the cytoplasm. N-Acetyl-D-Mannosamine Kinase (EC 2.7.1.60), encoded by HMPREF1144_RS02795 or HMPREF1144_RS29720.
- N-acetyl-D-mannosamine 6-phosphate(2-) <=> N-acetyl-D-glucosamine 6-phosphate(2-) in the cytoplasm. N-acetylmannosamine 6-phosphate epimerase (EC 5.1.3.9), encoded by HMPREF1144_RS02790.
- N-acetyl-D-glucosamine 6-phosphate(2-) + H2O => Acetate + D-Glucosamine 6-phosphate in the cytoplasm. N-Acetylglucosamine-6-Phosphate Deacetylase (EC 3.5.1.25), encoded by HMPREF1144_RS01250.
- D-Glucosamine 6-phosphate + H2O => D-Fructose 6-phosphate + Ammonium in the cytoplasm. Glucosamine-6-Phosphate Deaminase (EC 3.5.99.6), encoded by HMPREF1144_RS01255.
- D-Fructose 6-phosphate + L-glutamine => D-Glucosamine 6-phosphate + L-glutamate in the cytoplasm. Glutamine-Fructose-6-Phosphate Transaminase (EC 2.6.1.16), encoded by HMPREF1144_RS10470 or HMPREF1144_RS11480 or HMPREF1144_RS11475.
- H2O + UDP-N-acetyl-alpha-D-glucosamine(2-) <=> N-acetyl-D-mannosamine + H+ + UDP in the cytoplasm. UDP-N-acetyl-D-glucosamine 2-epimerase (Hydrolysis) (EC 3.2.1.183, 5.1.3.14, 5.1.3.7), encoded by HMPREF1144_RS11325.
- N-Acetyl-D-glucosamine 1-phosphate + H+ + UTP => Diphosphate + UDP-N-acetyl-alpha-D-glucosamine(2-) in the cytoplasm. UDP-N-Acetylglucosamine Diphosphorylase (EC 2.7.7.23), encoded by HMPREF1144_RS10475 and HMPREF1144_RS10475.
- UDP-N-acetyl-alpha-D-glucosamine(2-) <=> UDP-N-acetyl-D-mannosamine in the cytoplasm. UDP-N-acetylglucosamine 2-epimerase (EC 5.1.3.14), encoded by HMPREF1144_RS11325.
- H2O + 2 NAD+ + UDP-N-acetyl-D-mannosamine => 3 H+ + 2 NADH + UDP-N-acetyl-D-mannosaminouronate in the cytoplasm. UDP-N-acetyl-D-mannosamine oxidoreductase (EC 1.1.1.336), encoded by HMPREF1144_RS11330.
- UDP-N-acetyl-alpha-D-glucosamine(2-) <=> UDP-N-acetyl-D-galactosamine(2-) in the cytoplasm. UDP-N-Acetylglucosamine 4-Epimerase (EC 5.1.3.7), encoded by HMPREF1144_RS15825 or HMPREF1144_RS15825.
- (R)-3-Hydroxytetradecanoyl-[acyl-carrier protein] + UDP-N-acetyl-alpha-D-glucosamine(2-) <=> acyl carrier protein + UDP-3-O-(3-hydroxytetradecanoyl)-N-acetylglucosamine in the cytoplasm. UDP-N-acetylglucosamine acyltransferase (EC 2.3.1.129), encoded by HMPREF1144_RS27100.
- Phosphoenolpyruvate + UDP-N-acetyl-alpha-D-glucosamine(2-) <=> phosphate + UDP-N-acetyl-3-O-(1-carboxyvinyl)-D-glucosamine in the cytoplasm. UDP-N-acetylglucosamine 1-carboxyvinyltransferase (EC 2.5.1.7), encoded by HMPREF1144_RS03840.
- UDP-D-galactose(2-) => UDP-D-galacto-1,4-furanose in the cytoplasm. UDPgalactopyranose mutase (EC 5.4.99.9), encoded by HMPREF1144_RS25680.

Genes: HMPREF1144_RS02775, HMPREF1144_RS01250, HMPREF1144_RS02790, HMPREF1144_RS02795, HMPREF1144_RS29720, HMPREF1144_RS01255, HMPREF1144_RS10470, HMPREF1144_RS11480, HMPREF1144_RS11475, HMPREF1144_RS11330, HMPREF1144_RS11325, HMPREF1144_RS15825, HMPREF1144_RS27100, HMPREF1144_RS03840, HMPREF1144_RS10475, HMPREF1144_RS25680